UMP biosynthesis via de novo pathway in Allorhodopirellula solitaria

Class: Pyrimidine metabolism. Proteins placed by automatic annotation (unreviewed entries).

Sub-pathway: (S)-dihydroorotate from bicarbonate
Step 1 of 3: carbamoyl-phosphate synthase (glutamine-hydrolyzing) (EC 6.3.5.5); glutaminase (EC 3.5.1.2). Genes: carA (CA85_42130, A0A5C5X0R5)
  hydrogencarbonate + L-glutamine + 2 ATP + H2O = carbamoyl phosphate + L-glutamate + 2 ADP + phosphate + 2 H(+) [RHEA:18633]
  L-glutamine + H2O = L-glutamate + NH4(+) [RHEA:15889]
Step 1 of 3: carbamoyl-phosphate synthase (glutamine-hydrolyzing) (EC 6.3.5.5); carbamoyl-phosphate synthase (ammonia) (EC 6.3.4.16). Genes: carB (CA85_07710, A0A5C5YG05)
  hydrogencarbonate + L-glutamine + 2 ATP + H2O = carbamoyl phosphate + L-glutamate + 2 ADP + phosphate + 2 H(+) [RHEA:18633]
  hydrogencarbonate + NH4(+) + 2 ATP = carbamoyl phosphate + 2 ADP + phosphate + 2 H(+) [RHEA:18029]
Step 2 of 3: aspartate carbamoyltransferase (EC 2.1.3.2). Genes: pyrB_2 (CA85_39030, A0A5C5X7V3)
  carbamoyl phosphate + L-aspartate = N-carbamoyl-L-aspartate + phosphate + H(+) [RHEA:20013]

Sub-pathway: UMP from orotate
Step 1 of 2: orotate phosphoribosyltransferase (EC 2.4.2.10). Genes: pyrE (CA85_32020, A0A5C5XQW2)
  orotidine 5'-phosphate + diphosphate = orotate + 5-phospho-alpha-D-ribose 1-diphosphate [RHEA:10380]
Step 2 of 2: orotidine-5'-phosphate decarboxylase (EC 4.1.1.23). Genes: pyrF (CA85_19890, A0A5C5Y0H6)
  orotidine 5'-phosphate + H(+) = UMP + CO2 [RHEA:11596]

Not placed at a step:
Member. Genes: pyrD (CA85_00840, A0A5C5YIW3)
  (S)-dihydroorotate + A = orotate + AH2 [RHEA:18073]
Other members. Genes: pyrB_1 (CA85_05120, A0A5C5YJY9)
